1-deoxy-D-xylulose 5-phosphate biosynthesis in Ignavibacterium album JCM 16511

Class: Metabolic intermediate biosynthesis. Proteins placed by automatic annotation (unreviewed entries).

Sub-pathway: 1-deoxy-D-xylulose 5-phosphate from D-glyceraldehyde 3-phosphate and pyruvate
Step 1 of 1: 1-deoxy-D-xylulose-5-phosphate synthase (EC 2.2.1.7). Genes: dxs (IALB_2134, I0ALI2)
  D-glyceraldehyde 3-phosphate + pyruvate + H(+) = 1-deoxy-D-xylulose 5-phosphate + CO2 [RHEA:12605]
